Organism: Punica granatum
Source: MapMan bin assignment (PLAZA 5.0)

Component (1):
PGR119G2314

Component (1):
PGR102G3129

Component (1):
PGR031G0413

Component (1):
PGR119G0595

Component (1):
PGR119G1126

Component (1):
PGR083G0234

Component (1):
PGR102G0044

MapMan bin: Protein homeostasis > ubiquitin-proteasome system > 26S proteasome > 20S core particle > alpha-type components
Identifier: 19.2.5.1.1
Parent bin: Protein homeostasis > ubiquitin-proteasome system > 26S proteasome > 20S core particle
Child terms with annotated genes: Protein homeostasis > ubiquitin-proteasome system > 26S proteasome > 20S core particle > alpha-type components > component alpha type-1 (1); Protein homeostasis > ubiquitin-proteasome system > 26S proteasome > 20S core particle > alpha-type components > component alpha type-2 (1); Protein homeostasis > ubiquitin-proteasome system > 26S proteasome > 20S core particle > alpha-type components > component alpha type-3 (1); Protein homeostasis > ubiquitin-proteasome system > 26S proteasome > 20S core particle > alpha-type components > component alpha type-4 (1); Protein homeostasis > ubiquitin-proteasome system > 26S proteasome > 20S core particle > alpha-type components > component alpha type-5 (1); Protein homeostasis > ubiquitin-proteasome system > 26S proteasome > 20S core particle > alpha-type components > component alpha type-6 (1); Protein homeostasis > ubiquitin-proteasome system > 26S proteasome > 20S core particle > alpha-type components > component alpha type-7 (1)
